Tryptophan metabolism - Lelliottia sp. WB101
KEGG pathway lew00380
Organism: Lelliottia sp. WB101 (Prokaryotes > Bacteria > Enterobacteria > Lelliottia)
Projected from a reference pathway through KEGG orthologs, so not all of it need apply to this organism.
Class: Metabolism > Amino acid metabolism

Reactions
3-Hydroxyanthranilate => Cinnavalininate. 2 3-Hydroxyanthranilate + 4 Oxygen <=> Cinnavalininate + 2 Superoxide + 2 Hydrogen peroxide + 2 H+ (R02670, EC 1.11.1.21, 1.11.1.6). Catalysed by catalase: DAI21_17675; catalase-peroxidase: katG (DAI21_04980).
Indolepyruvate => Indole-3-acetaldehyde. Indolepyruvate <=> Indole-3-acetaldehyde + CO2 (R01974, EC 4.1.1.74). Catalysed by indolepyruvate decarboxylase: ipdC (DAI21_11595).
(Indol-3-yl)acetamide => Indole-3-acetate. (Indol-3-yl)acetamide + H2O <=> Indole-3-acetate + Ammonia (R03096, EC 3.5.1.4). Catalysed by amidase: DAI21_14145.
2-Oxoadipate => Glutaryl-CoA. 2-Oxoadipate + CoA + NAD+ <=> Glutaryl-CoA + CO2 + NADH + H+ (R01933, EC 1.2.1.-). Catalysed by dihydrolipoyl dehydrogenase: lpdA (DAI21_00620); 2-oxoglutarate dehydrogenase E2 component (dihydrolipoamide succinyltransferase): DAI21_20205.
Crotonoyl-CoA => (S)-3-Hydroxybutanoyl-CoA. (S)-3-Hydroxybutanoyl-CoA <=> Crotonoyl-CoA + H2O (R03026, EC 4.2.1.17). Catalysed by enoyl-CoA hydratase: DAI21_16105; 3-hydroxyacyl-CoA dehydrogenase / enoyl-CoA hydratase / 3-hydroxybutyryl-CoA epimerase: fadJ (DAI21_11665); 3-hydroxyacyl-CoA dehydrogenase / enoyl-CoA hydratase / 3-hydroxybutyryl-CoA epimerase / enoyl-CoA isomerase: fadB (DAI21_05510).
(S)-3-Hydroxybutanoyl-CoA => Acetoacetyl-CoA. (S)-3-Hydroxybutanoyl-CoA + NAD+ <=> Acetoacetyl-CoA + NADH + H+ (R01975, EC 1.1.1.35). Catalysed by 3-hydroxyacyl-CoA dehydrogenase / enoyl-CoA hydratase / 3-hydroxybutyryl-CoA epimerase: fadJ; 3-hydroxyacyl-CoA dehydrogenase / enoyl-CoA hydratase / 3-hydroxybutyryl-CoA epimerase / enoyl-CoA isomerase: fadB.
Acetoacetyl-CoA => Acetyl-CoA. 2 Acetyl-CoA <=> CoA + Acetoacetyl-CoA (R00238, EC 2.3.1.9). Catalysed by acetyl-CoA C-acetyltransferase: DAI21_09030.
